Lipoprotein biosynthesis (signal peptide cleavage) in Halomonas urmiana

Class: Protein modification. Proteins placed by automatic annotation (unreviewed entries).

Other members. Genes: lspA (FEI13_11510, A0A5R8MIE5)
